L-valine biosynthesis in Pseudorhodoplanes sinuspersici

Class: Amino-acid biosynthesis. Proteins placed by automatic annotation (unreviewed entries).

Sub-pathway: L-valine from pyruvate
Step 1 of 4: acetolactate synthase (EC 2.2.1.6). Genes: CAK95_14665 (A0A1W6ZS48), CAK95_14660 (A0A1W6ZSU9)
  2 pyruvate + H(+) = (2S)-2-acetolactate + CO2 [RHEA:25249]
Step 2 of 4: ketol-acid reductoisomerase (NADP(+)) (EC 1.1.1.86); ketol-acid reductoisomerase [NAD(P)(+)] (EC 1.1.1.383). Genes: ilvC (CAK95_14700, A0A1W7A078)
  (2R)-2,3-dihydroxy-3-methylbutanoate + NADP(+) = (2S)-2-acetolactate + NADPH + H(+) [RHEA:22068]
  (2R,3R)-2,3-dihydroxy-3-methylpentanoate + NADP(+) = (S)-2-ethyl-2-hydroxy-3-oxobutanoate + NADPH + H(+) [RHEA:13493]
Step 3 of 4: dihydroxy-acid dehydratase (EC 4.2.1.9). Genes: ilvD (CAK95_23990, A0A1W6ZWY3)
  (2R)-2,3-dihydroxy-3-methylbutanoate = 3-methyl-2-oxobutanoate + H2O [RHEA:24809]
  (2R,3R)-2,3-dihydroxy-3-methylpentanoate = (S)-3-methyl-2-oxopentanoate + H2O [RHEA:27694]
Step 3 of 4: dihydroxy-acid dehydratase (EC 4.2.1.9). Genes: ilvD (CAK95_01860, A0A1W6ZKT9)
  (2R,3R)-2,3-dihydroxy-3-methylpentanoate = (S)-3-methyl-2-oxopentanoate + H2O [RHEA:27694]
  (2R)-2,3-dihydroxy-3-methylbutanoate = 3-methyl-2-oxobutanoate + H2O [RHEA:24809]
Step 4 of 4: branched-chain-amino-acid transaminase (EC 2.6.1.42). Genes: ilvE (CAK95_01650, A0A1W6ZKH6)
  L-leucine + 2-oxoglutarate = 4-methyl-2-oxopentanoate + L-glutamate [RHEA:18321]
  L-isoleucine + 2-oxoglutarate = (S)-3-methyl-2-oxopentanoate + L-glutamate [RHEA:24801]
  L-valine + 2-oxoglutarate = 3-methyl-2-oxobutanoate + L-glutamate [RHEA:24813]
